Organism: Helianthus annuus
Source: MapMan bin assignment (PLAZA 5.0)

Genes assigned to this bin (1):
- HanXRQChr06g0170731

MapMan bin: Coenzyme metabolism > molybdenum cofactor biosynthesis > precursor Z biosynthesis > accessory protein (CNX3)
Identifier: 7.1.1.2
Parent bin: Coenzyme metabolism > molybdenum cofactor biosynthesis > precursor Z biosynthesis
